MapMan bin: Coenzyme metabolism > NAD/NADP biosynthesis > de-novo pathway > quinolinate synthase
Species: Ostreococcus lucimarinus
Database: MapMan bin assignment (Mercator4 X4, Ensembl Plants 39)
Identifier: 7.9.1.2
Parent bin: Coenzyme metabolism > NAD/NADP biosynthesis > de-novo pathway

Genes assigned to this bin (1):
- OSTLU_28143 (predicted protein)
